A KEGG organism pathway
Organism: Brachybacterium ginsengisoli (Prokaryotes > Bacteria > Actinomycetota > Brachybacterium)
Projected from a reference pathway through KEGG orthologs, so not all of it need apply to this organism.

[Reaction sequence 1]
(1) UDP-N-acetyl-alpha-D-glucosamine <=> UDP-N-acetyl-D-mannosamine (R00420, EC 5.1.3.14). Catalysed by UDP-N-acetylglucosamine 2-epimerase (non-hydrolysing): CFK41_02435.
(2) UDP-N-acetyl-D-mannosamine => UDP-N-acetyl-D-mannosaminouronate. UDP-N-acetyl-D-mannosamine + 2 NAD+ + H2O <=> UDP-N-acetyl-D-mannosaminouronate + 2 NADH + 2 H+ (R03317, EC 1.1.1.336). Catalysed by UDP-N-acetyl-D-mannosaminuronic acid dehydrogenase: CFK41_02495.

[Further reactions]
UDP-N-acetyl-alpha-D-glucosamine => UDP-2-acetamido-2,6-dideoxy-beta-L-arabino-hexos-4-ulose. UDP-N-acetyl-alpha-D-glucosamine <=> UDP-2-acetamido-2,6-dideoxy-beta-L-arabino-hexos-4-ulose + H2O (R09697, EC 4.2.1.115). Catalysed by UDP-N-acetylglucosamine 4,6-dehydratase: pseB (CFK41_06190).
UDP-glucose => UDP-glucuronate. UDP-glucose + H2O + 2 NAD+ <=> UDP-glucuronate + 2 NADH + 2 H+ (R00286, EC 1.1.1.22). Catalysed by UDPglucose 6-dehydrogenase: CFK41_16205.
D-Glucose 1-phosphate => dTDP-glucose. dTTP + D-Glucose 1-phosphate <=> Diphosphate + dTDP-glucose (R02328, EC 2.7.7.24). Catalysed by glucose-1-phosphate thymidylyltransferase: CFK41_02265.
UDP-N-acetyl-2-amino-2-deoxy-D-glucuronate => UDP-2-acetamido-2-deoxy-alpha-D-ribo-hex-3-uluronate. UDP-N-acetyl-2-amino-2-deoxy-D-glucuronate + NAD+ <=> UDP-2-acetamido-2-deoxy-alpha-D-ribo-hex-3-uluronate + NADH + H+ (R10140, EC 1.1.1.335). Catalysed by UDP-N-acetyl-2-amino-2-deoxyglucuronate dehydrogenase: CFK41_16260.
D-Mannose 1-phosphate <=> GDP-mannose. GTP + D-Mannose 1-phosphate <=> Diphosphate + GDP-mannose (R00885, EC 2.7.7.13). Catalysed by mannose-1-phosphate guanylyltransferase: CFK41_06010.
D-Glucose 1-phosphate <=> UDP-glucose. UTP + D-Glucose 1-phosphate <=> Diphosphate + UDP-glucose (R00289, EC 2.7.7.9). Catalysed by UTP--glucose-1-phosphate uridylyltransferase: CFK41_08000.
N-Acetyl-alpha-D-glucosamine 1-phosphate => UDP-N-acetyl-alpha-D-glucosamine. UTP + N-Acetyl-alpha-D-glucosamine 1-phosphate <=> Diphosphate + UDP-N-acetyl-alpha-D-glucosamine (R00416, EC 2.7.7.23). Catalysed by bifunctional UDP-N-acetylglucosamine pyrophosphorylase / glucosamine-1-phosphate N-acetyltransferase: glmU (CFK41_10225).

[Other genes on the map]
galE (CFK41_12320): UDP-glucose 4-epimerase GalE [K01784; EC 5.1.3.2]
CFK41_09385: epimerase [K01784; EC 5.1.3.2]
glf (CFK41_06230): UDP-galactopyranose mutase [K01854; EC 5.4.99.9]
manA (CFK41_15915): mannose-6-phosphate isomerase, class I [K01809; EC 5.3.1.8]
CFK41_06080: phosphomannomutase [K01840; EC 5.4.2.8]
CFK41_06285: phosphomannomutase/phosphoglucomutase [K01840; EC 5.4.2.8]

Name of this pathway: O-Antigen nucleotide sugar biosynthesis - Brachybacterium ginsengisoli
KEGG pathway bgg00541
Class: Metabolism > Glycan biosynthesis and metabolism

[Modules complete in this genome]
UDP-ManNAcA biosynthesis, UDP-GlcNAc => UDP-ManNAcA (M01014)
